Organism: Lonicera japonica
Source: MapMan bin assignment (PLAZA 5.0)

Component SWIB (2):
Lj4C138G6, Lj5A217G84

MapMan bin: Chromatin organisation > organelle machinery > SWI-B chromatin-remodeling complexes
Identifier: 12.6.1
Parent bin: Chromatin organisation > organelle machinery
Child terms with annotated genes: Chromatin organisation > organelle machinery > SWI-B chromatin-remodeling complexes > component SWIB (2)
